Pathway: Protein export - Telopea speciosissima (New South Wales waratah)
KEGG pathway tss03060
Organism: Telopea speciosissima (New South Wales waratah) (Eukaryotes > Plants > Eudicots > Protea family)
Genes are placed on KEGG's reference pathway by orthology. The organism may not use every step.
Class: Genetic Information Processing > Folding, sorting and degradation

The protein export is the active transport of proteins from the cytoplasm to the exterior of the cell, or to the periplasmic compartment in Gram-negative bacteria. The sec dependent pathway is the general protein export system that transports newly synthesized proteins into or across the cell membrane. The translocation channel is formed from a conserved trimeric membrane protein complex, called the Sec61/SecY complex. The twin-arginine translocation (Tat) pathway is another protein transport system that transports folded proteins in bacteria, archaea, and chloroplasts. Many Tat systems comprise three functionally different membrane proteins, TatA, TatB, and TatC, but TatA and TatE seem to have overlapping functions, with TatA having by far the more important role.

Genes:
* 122638256: inner membrane protein PPF-1, chloroplastic-like isoform X1 [K03217]
* 122640098: mitochondrial inner membrane protein OXA1-like [K03217]
* 122640987: mitochondrial inner membrane protein OXA1-like [K03217]
* 122651416: inner membrane protein PPF-1, chloroplastic [K03217]
* 122671586: ALBINO3-like protein 1, chloroplastic [K03217]
* 122657592: protein translocase subunit SecA, chloroplastic isoform X1 [K03070; EC 7.4.2.8]
* 122664612: protein translocase subunit SECA2, chloroplastic isoform X1 [K03070; EC 7.4.2.8]
* 122656809: signal recognition particle 54 kDa protein 2-like isoform X1 [K03106; EC 3.6.5.4]
* 122664825: signal recognition particle 54 kDa protein 2 [K03106; EC 3.6.5.4]
* 122669223: signal recognition particle 54 kDa protein, chloroplastic [K03106; EC 3.6.5.4]
* 122667682: cell division protein FtsY homolog, chloroplastic [K03110]
* 122640123: protein transport protein Sec61 subunit alpha-like [K10956]
* 122650281: protein transport protein Sec61 subunit alpha-like isoform X1 [K10956]
* 122658721: LOW QUALITY PROTEIN: preprotein translocase subunit SCY1, chloroplastic [K10956]
* 122644646: protein transport protein Sec61 subunit beta-like [K09481]
* 122649677: protein transport protein Sec61 subunit beta-like [K09481]
* 122653480: protein transport protein Sec61 subunit beta-like [K09481]
* 122663769: protein transport protein Sec61 subunit beta-like [K09481]
* 122670025: protein transport protein Sec61 subunit beta-like [K09481]
* 122653791: protein transport protein Sec61 subunit gamma-like [K07342]
* 122659387: protein transport protein Sec61 subunit gamma [K07342]
* 122671963: protein transport protein Sec61 subunit gamma-like [K07342]
* 122669545: uncharacterized protein LOC122669545 isoform X1 [K12275]
* 122664945: dnaJ protein ERDJ2-like [K09540]
* 122671478: dnaJ protein ERDJ2-like [K09540]
* 122659239: luminal-binding protein 5 [K09490; EC 5.6.1.10]
* 122664038: endoplasmic reticulum chaperone BiP-like [K09490; EC 5.6.1.10]
* 122668946: luminal-binding protein 5-like [K09490; EC 5.6.1.10]
* 122642822: signal recognition particle 9 kDa protein [K03109]
* 122650824: signal recognition particle 9 kDa protein-like [K03109]
* 122641438: signal recognition particle 14 kDa protein isoform X1 [K03104]
* 122656103: signal recognition particle subunit SRP72-like [K03108]
* 122670476: signal recognition particle subunit SRP72-like [K03108]
* 122656290: signal recognition particle subunit SRP68-like isoform X1 [K03107]
* 122671482: signal recognition particle subunit SRP68-like [K03107]
* 122662023: signal recognition particle 19 kDa protein-like [K03105]
* 122663818: signal recognition particle 19 kDa protein-like [K03105]
* 122641804: signal recognition particle receptor subunit alpha-like [K13431]
* 122657687: signal recognition particle receptor subunit beta-like isoform X1 [K12272]
* 122671831: signal recognition particle receptor subunit beta-like [K12272]
* 122651700: ATPase GET3B-like [K01551; EC 7.3.2.7, 7.3.-.-]
* 122652292: ATPase GET3A-like [K01551; EC 7.3.2.7, 7.3.-.-]
* 122665309: ATPase GET3A-like [K01551; EC 7.3.2.7, 7.3.-.-]
* 122661428: protein GET4 [K23387]
* 122652782: ubiquitin-like domain-containing protein CIP73 [K23390]
* 122668095: small glutamine-rich tetratricopeptide repeat-containing protein isoform X1 [K16365]
* 122638540: protein GET1 [K22384]
* 122645896: transmembrane protein 208 homolog [K27164]
* 122663992: transmembrane protein 208 homolog [K27164]
* 122661230: sec-independent protein translocase protein TATA, chloroplastic [K03116]
* 122645881: sec-independent protein translocase protein TATC, chloroplastic-like isoform X1 [K03118]
* 122650372: sec-independent protein translocase protein TATC, chloroplastic-like isoform X1 [K03118]
* 122648988: chloroplast processing peptidase-like isoform X1 [K03100; EC 3.4.21.89]
* 122653672: chloroplast processing peptidase [K03100; EC 3.4.21.89]
* 122660430: thylakoidal processing peptidase 1, chloroplastic-like [K03100; EC 3.4.21.89]
* 122662447: thylakoidal processing peptidase 1, chloroplastic-like [K03100; EC 3.4.21.89]
* 122667518: chloroplast processing peptidase-like isoform X1 [K03100; EC 3.4.21.89]
* 122656358: probable signal peptidase complex subunit 1 [K12946; EC 3.4.-.-]
* 122671695: probable signal peptidase complex subunit 1 [K12946; EC 3.4.-.-]
* 122644601: probable signal peptidase complex subunit 2 [K12947; EC 3.4.-.-]
* 122654228: probable signal peptidase complex subunit 2 [K12947; EC 3.4.-.-]
* 122668382: probable signal peptidase complex subunit 2 [K12947; EC 3.4.-.-]
* 122668391: probable signal peptidase complex subunit 2 [K12947; EC 3.4.-.-]
* 122645581: signal peptidase complex subunit 3A-like [K12948; EC 3.4.-.-]
* 122649172: signal peptidase complex subunit 3B-like [K12948; EC 3.4.-.-]
* 122670997: signal peptidase complex subunit 3B-like [K12948; EC 3.4.-.-]
* 122652951: signal peptidase complex catalytic subunit SEC11A [K13280; EC 3.4.21.89]
* 122661346: signal peptidase complex catalytic subunit SEC11C-like isoform X1 [K13280; EC 3.4.21.89]
* 122651289: mitochondrial inner membrane protease subunit 1 isoform X1 [K09647; EC 3.4.21.-]
* 122656907: mitochondrial inner membrane protease subunit 1-like [K09647; EC 3.4.21.-]
* 122660895: mitochondrial inner membrane protease subunit 2-like isoform X1 [K09648; EC 3.4.21.-]
* 122671877: mitochondrial inner membrane protease subunit 2-like [K09648; EC 3.4.21.-]
